Carbohydrate-active enzymes of one genome, by CAZy family (locus or protein name [GenBank protein]).
Glycoside Hydrolases (GH) in 229 proteins; GlycosylTransferases (GT) in 103 proteins; Polysaccharide Lyases (PL) in 11 proteins; Carbohydrate Esterases (CE) in 24 proteins; Carbohydrate-Binding Modules (CBM) in 30 proteins

GH2 (23): GN305_18580 [QJR73959.1]; GN305_19070 [QJR74048.1]; GN305_19690 [QJR74149.1]; GN305_16670 [QJR73618.1]; GN305_21755 [QJR74522.1]; GN305_17830 [QJR73824.1]; GN305_16695 [QJR73623.1]; GN305_20025 [QJR74209.1]; GN305_20880 [QJR74362.1]; GN305_17950 [QJR73848.1]; GN305_14305 [QJR73187.1]; GN305_08925 [QJR72235.1]; GN305_00360 [QJR70690.1]; GN305_03710 [QJR71297.1]; GN305_01310 [QJR70865.1]; GN305_03260 [QJR71218.1]; GN305_03690 [QJR71293.1]; GN305_03870 [QJR71326.1]; GN305_03865 [QJR71325.1]; GN305_09990 [QJR72434.1]; GN305_06015 [QJR71712.1]; GN305_05800 [QJR71672.1]; GN305_08930 [QJR72236.1]
GH2+CBM32 (1): GN305_20305 [QJR74258.1]
GH2+CBMnc (1): GN305_20940 [QJR74374.1]
GH2+GH2 (1): GN305_03310 [QJR71226.1]
GH3 (5): GN305_17720 [QJR73805.1]; GN305_00695 (BglX) [QJR74673.1]; GN305_17630 [QJR73791.1]; GN305_14820 [QJR73277.1]; GN305_00305 [QJR70679.1]
GH5 (1): GN305_14870 [QJR73285.1]
GH10 (1): GN305_17115 [QJR73699.1]
GH13 (4): GN305_16005 [QJR73493.1]; GN305_21630 [QJR74498.1]; GN305_10665 (PulA) [QJR72555.1]; GN305_11980 [QJR72787.1]
GH13+CBM58+GH13 (1): GN305_21675 [QJR74506.1]
GH15 (1): GN305_11595 [QJR72717.1]
GH16 (2): GN305_17125 [QJR73701.1]; GN305_07365 [QJR71946.1]
GH18 (1): GN305_22240 [QJR74608.1]
GH20 (9): GN305_16710 [QJR73626.1]; GN305_17400 [QJR73750.1]; GN305_16690 [QJR73622.1]; GN305_19695 [QJR74150.1]; GN305_16680 [QJR73620.1]; GN305_12700 (fragment) [QJR72911.1]; GN305_00105 [QJR70641.1]; GN305_11520 [QJR72702.1]; GN305_05935 [QJR71697.1]
GH23 (2): GN305_20015 [QJR74864.1]; GN305_06695 [QJR71835.1]
GH23+CBM50 (1): GN305_04435 [QJR71429.1]
GH24 (3): GN305_01745 [QJR70945.1]; GN305_02375 [QJR71060.1]; GN305_03380 [QJR71239.1]
GH25 (1): GN305_06385 [QJR71777.1]
GH26 (1): GN305_14845 [QJR73281.1]
GH27+CBM35 (1): GN305_20210 [QJR74242.1]
GH28 (15): GN305_17960 [QJR73850.1]; GN305_03265 [QJR74687.1]; GN305_17765 [QJR73814.1]; GN305_17540 [QJR73778.1]; GN305_18120 [QJR73879.1]; GN305_17555 [QJR74833.1]; GN305_20800 [QJR74347.1]; GN305_17570 [QJR73783.1]; GN305_17975 [QJR73853.1]; GN305_09370 [QJR74749.1]; GN305_03255 [QJR71217.1]; GN305_03140 [QJR71194.1]; GN305_04805 [QJR71496.1]; GN305_05785 [QJR71669.1]; GN305_09290 [QJR72303.1]
GH28+GH43 (1): GN305_03740 [QJR71302.1]
GH29 (9): GN305_17475 [QJR73765.1]; GN305_22365 [QJR74632.1]; GN305_19685 [QJR74148.1]; GN305_18115 [QJR73878.1]; GN305_16255 [QJR73539.1]; GN305_01060 [QJR70818.1]; GN305_12710 [QJR72913.1]; GN305_03110 [QJR71188.1]; GN305_12730 (fragment) [QJR72916.1]
GH30 (1): GN305_20835 [QJR74354.1]
GH31 (3): GN305_17380 [QJR73746.1]; GN305_03875 [QJR71327.1]; GN305_10095 [QJR72452.1]
GH32 (1): GN305_02910 [QJR71154.1]
GH35+CBM32 (1): GN305_19480 [QJR74108.1]
GH36 (4): GN305_20290 [QJR74255.1]; GN305_20325 [QJR74262.1]; GN305_17585 [QJR73784.1]; GN305_01055 [QJR70817.1]
GH42 (1): GN305_17940 [QJR73846.1]
GH43 (11): GN305_18125 [QJR73880.1]; GN305_19540 [QJR74120.1]; GN305_17110 [QJR73698.1]; GN305_19535 [QJR74119.1]; GN305_03755 [QJR71305.1]; GN305_00600 [QJR70732.1]; GN305_06050 [QJR71718.1]; GN305_06055 [QJR71719.1]; GN305_03670 [QJR71289.1]; GN305_01255 [QJR70855.1]; GN305_01285 [QJR70860.1]
GH43+CBM91 (11): GN305_20285 [QJR74254.1]; GN305_17515 [QJR73773.1]; GN305_17185 [QJR73712.1]; GN305_17105 [QJR73697.1]; GN305_20930 [QJR74372.1]; GN305_17085 [QJR73693.1]; GN305_03300 [QJR71224.1]; GN305_03825 [QJR71319.1]; GN305_04795 [QJR71494.1]; GN305_03685 [QJR71292.1]; GN305_03675 [QJR71290.1]
GH43+CBM91+GH28 (1): GN305_03120 [QJR71190.1]
GH43+CBM91+GH43 (1): GN305_19545 [QJR74121.1]
GH43+GH43 (1): GN305_19490 [QJR74110.1]
GH43+GH43+CBMnc (1): GN305_17945 [QJR73847.1]
GH51 (4): GN305_19485 [QJR74109.1]; GN305_17580 [QJR74834.1]; GN305_16265 [QJR74824.1]; GN305_01290 [QJR70861.1]
GH53 (1): GN305_21680 [QJR74507.1]
GH57 (1): GN305_09640 [QJR72368.1]
GH63 (2): GN305_21760 [QJR74523.1]; GN305_18585 [QJR73960.1]
GH67 (1): GN305_17075 [QJR73691.1]
GH73 (1): GN305_13270 [QJR73011.1]
GH73+CBM50+CBM50 (1): GN305_06615 [QJR71820.1]
GH78 (4): GN305_19495 [QJR74111.1]; GN305_17915 [QJR73841.1]; GN305_09365 [QJR72316.1]; GN305_08660 [QJR72185.1]
GH78+GH33 (1): GN305_08645 [QJR72182.1]
GH84 (1): GN305_05260 [QJR71577.1]
GH88 (5): GN305_17510 [QJR73772.1]; GN305_17675 [QJR73798.1]; GN305_03695 [QJR71294.1]; GN305_03165 [QJR71199.1]; GN305_03730 [QJR71300.1]
GH89 (2): GN305_20770 [QJR74342.1]; GN305_04110 [QJR71369.1]
GH92 (9): GN305_20165 [QJR74233.1]; GN305_20795 [QJR74346.1]; GN305_20355 [QJR74268.1]; GN305_20805 [QJR74348.1]; GN305_16675 [QJR73619.1]; GN305_19785 [QJR74167.1]; GN305_17635 [QJR73792.1]; GN305_20150 [QJR74231.1]; GN305_20145 [QJR74230.1]
GH95 (5): GN305_20350 [QJR74267.1]; GN305_17225 [QJR73718.1]; GN305_22265 [QJR74613.1]; GN305_10305 [QJR72490.1]; GN305_08630 [QJR72180.1]
GH97 (9): GN305_01275 [QJR74675.1]; GN305_17640 [QJR74835.1]; GN305_20095 [QJR74223.1]; GN305_17590 (fragment) [QJR73785.1]; GN305_20335 [QJR74264.1]; GN305_17520 [QJR73774.1]; GN305_17665 [QJR73797.1]; GN305_21635 [QJR74499.1]; GN305_00595 [QJR70731.1]
GH105 (6): GN305_17935 [QJR73845.1]; GN305_17755 [QJR73812.1]; GN305_22010 [QJR74570.1]; GN305_03790 [QJR71312.1]; GN305_08635 [QJR72181.1]; GN305_04165 [QJR71380.1]
GH105+GH154 (1): GN305_19580 [QJR74860.1]
GH106 (4): GN305_17835 [QJR73825.1]; GN305_17980 [QJR73854.1]; GN305_08935 [QJR72237.1]; GN305_03705 [QJR71296.1]
GH106+GH28 (1): GN305_17930 [QJR73844.1]
GH109 (3): GN305_20045 [QJR74213.1]; GN305_18830 [QJR74006.1]; GN305_05080 [QJR71541.1]
GH110 (1): GN305_06365 (GlaB) [QJR71773.1]
GH115 (4): GN305_17080 [QJR73692.1]; GN305_17770 [QJR73815.1]; GN305_20885 [QJR74363.1]; GN305_03665 [QJR71288.1]
GH117 (1): GN305_12695 [QJR72910.1]
GH123 (1): GN305_05895 [QJR71689.1]
GH127 (4): GN305_20920 [QJR74370.1]; GN305_00605 [QJR70733.1]; GN305_08650 [QJR72183.1]; GN305_00575 [QJR70728.1]
GH130 (2): GN305_20085 [QJR74221.1]; GN305_14840 [QJR73280.1]
GH133 (1): GN305_09630 [QJR72366.1]
GH136 (1): GN305_19990 [QJR74203.1]
GH137 (1): GN305_03305 [QJR71225.1]
GH137+GH2+CBM57+CBM97 (1): GN305_08885 [QJR72228.1]
GH138 (1): GN305_08870 [QJR74745.1]
GH139 (1): GN305_08945 [QJR72239.1]
GH140 (2): GN305_08640 [QJR74744.1]; GN305_03760 [QJR71306.1]
GH141 (2): GN305_10100 [QJR72453.1]; GN305_08655 [QJR72184.1]
GH143+GH142 (1): GN305_09360 [QJR72315.1]
GH144 (1): GN305_00700 [QJR70748.1]
GH146 (5): GN305_20910 [QJR74368.1]; GN305_20925 [QJR74371.1]; GN305_19460 [QJR74104.1]; GN305_17530 [QJR73776.1]; GN305_05040 [QJR71535.1]
GH154 (2): GN305_03700 [QJR71295.1]; GN305_03735 [QJR71301.1]
GH171 (1): GN305_16755 [QJR73634.1]
GH175 (1): GN305_18960 [QJR74029.1]
GH182 (2): GN305_06985 [QJR71881.1]; GN305_06060 [QJR71720.1]
GT1 (1): GN305_10355 [QJR72500.1]
GT2 (37): GN305_16165 [QJR73521.1]; GN305_16140 [QJR73516.1]; GN305_16960 [QJR73668.1]; GN305_01470 [QJR74676.1]; GN305_12245 [QJR74777.1]; GN305_19650 [QJR74141.1]; GN305_15860 [QJR73465.1]; GN305_00865 [QJR70781.1]; GN305_07470 [QJR71967.1]; GN305_09005 [QJR72249.1]; GN305_09040 [QJR72255.1]; GN305_15885 [QJR73469.1]; GN305_15865 [QJR73466.1]; GN305_08410 [QJR72142.1]; GN305_15890 [QJR73470.1]; GN305_08705 [QJR72194.1]; GN305_09055 [QJR72258.1]; GN305_08600 [QJR72175.1]; GN305_10200 [QJR72472.1]; GN305_15870 [QJR73467.1]; GN305_01145 [QJR70835.1]; GN305_11410 [QJR72684.1]; GN305_00910 [QJR70790.1]; GN305_08995 [QJR72247.1]; GN305_11405 [QJR72683.1]; GN305_09010 [QJR72250.1]; GN305_08700 [QJR72193.1]; GN305_00890 [QJR70786.1]; GN305_15915 [QJR73475.1]; GN305_15920 [QJR73476.1]; GN305_15950 [QJR73482.1]; GN305_11420 [QJR72686.1]; GN305_09045 [QJR72256.1]; GN305_15960 [QJR73484.1]; GN305_09075 [QJR72261.1]; GN305_06255 [QJR71753.1]; GN305_00875 [QJR70783.1]
GT3 (1): GN305_12510 [QJR72879.1]
GT4 (34): GN305_16170 [QJR73522.1]; GN305_16150 [QJR73518.1]; GN305_11430 [QJR74772.1]; GN305_09015 [QJR74747.1]; GN305_16155 [QJR73519.1]; GN305_08760 [QJR72205.1]; GN305_07480 [QJR71969.1]; GN305_15930 [QJR73478.1]; GN305_12225 [QJR72836.1]; GN305_09025 [QJR72252.1]; GN305_01480 [QJR70897.1]; GN305_12215 [QJR72834.1]; GN305_15265 [QJR73354.1]; GN305_11435 [QJR72688.1]; GN305_08745 [QJR72202.1]; GN305_02190 [QJR71027.1]; GN305_02165 [QJR71022.1]; GN305_15940 [QJR73480.1]; GN305_09000 [QJR72248.1]; GN305_15305 [QJR73362.1]; GN305_09070 [QJR72260.1]; GN305_10185 [QJR72469.1]; GN305_08720 [QJR72197.1]; GN305_01475 [QJR70896.1]; GN305_09635 [QJR72367.1]; GN305_00895 [QJR70787.1]; GN305_10205 [QJR72473.1]; GN305_09050 [QJR72257.1]; GN305_15910 [QJR73474.1]; GN305_08970 [QJR72243.1]; GN305_15925 [QJR73477.1]; GN305_07475 [QJR71968.1]; GN305_11440 [QJR72689.1]; GN305_15955 [QJR73483.1]
GT5 (1): GN305_09955 (fragment) [QJR72427.1]
GT11 (4): GN305_11295 [QJR72664.1]; GN305_12240 [QJR72838.1]; GN305_15280 [QJR73357.1]; GN305_10195 [QJR72471.1]
GT14 (2): GN305_16145 [QJR73517.1]; GN305_00900 [QJR70788.1]
GT19 (1): GN305_04460 (LpxB) [QJR71433.1]
GT20 (1): GN305_11600 [QJR72718.1]
GT26 (3): GN305_12210 [QJR72833.1]; GN305_02215 [QJR71031.1]; GN305_15260 [QJR73353.1]
GT28 (1): GN305_21555 (MurG) [QJR74484.1]
GT30 (1): GN305_21085 [QJR74400.1]
GT32 (1): GN305_09020 [QJR72251.1]
GT35 (2): GN305_06910 (GlgP) [QJR71868.1]; GN305_12505 (GlgP) [QJR72878.1]
GT51 (2): GN305_12060 [QJR72803.1]; GN305_12100 (MtgA) [QJR72811.1]
GT97 (1): GN305_10160 [QJR72464.1]
GT111 (1): GN305_15880 [QJR73468.1]
GT119 (2): GN305_03955 [QJR71343.1]; GN305_21550 [QJR74483.1]
GTnc (7): GN305_00880 [QJR70784.1]; GN305_00935 [QJR70795.1]; GN305_01500 [QJR70901.1]; GN305_01485 [QJR70898.1]; GN305_15895 [QJR73471.1]; GN305_14955 [QJR73297.1]; GN305_00905 [QJR70789.1]
PL1 (2): GN305_10015 [QJR72438.1]; GN305_10025 [QJR72440.1]
PL10 (2): GN305_17785 (fragment) [QJR73817.1]; GN305_03890 [QJR71330.1]
PL10+CE8 (1): GN305_00630 (PelA) [QJR70737.1]
PL11 (3): GN305_17760 [QJR73813.1]; GN305_17825 [QJR74838.1]; GN305_17925 [QJR73843.1]
PL26 (1): GN305_17815 [QJR73823.1]
PL40 (1): GN305_17525 [QJR73775.1]
PL42 (1): neuraminidase [QJR74128.1]
CE4 (2): GN305_00705 [QJR70749.1]; GN305_01180 [QJR70840.1]
CE7 (2): GN305_21840 [QJR74538.1]; GN305_14865 [QJR74813.1]
CE8 (2): GN305_03795 [QJR71313.1]; GN305_00390 [QJR70696.1]
CE9 (2): GN305_16665 (NagA) [QJR73617.1]; GN305_17235 (NagA) [QJR73720.1]
CE11 (1): GN305_17455 [QJR73761.1]
CE12 (2): GN305_17955 [QJR73849.1]; GN305_05015 [QJR74709.1]
CE12+CE12 (1): GN305_17820 [QJR74837.1]
CE12+CE8 (1): GN305_03900 [QJR71332.1]
CE15 (1): GN305_17920 [QJR73842.1]
CE19 (1): GN305_09375 [QJR72317.1]
CE20 (6): GN305_16700 [QJR73624.1]; GN305_17070 [QJR73690.1]; GN305_20300 [QJR74257.1]; GN305_14825 [QJR73278.1]; GN305_14215 [QJR73178.1]; GN305_08940 [QJR72238.1]
CEnc (1): GN305_03840 [QJR74697.1]
CBM20+GH77 (1): GN305_21605 [QJR74493.1]
CBM50 (1): GN305_19375 [QJR74089.1]
CBM50+CBM50+CBM50 (1): GN305_10720 [QJR72564.1]
CBM62 (1): GN305_17265 [QJR73725.1]
CBM93+GH33 (1): GN305_16715 [QJR73627.1]
CBMnc (2): GN305_17275 [QJR73727.1]; GN305_16250 [QJR73538.1]

Together, these records describe Phocaeicola dorei JR01.